AGORA2 Eisenbergiella tayi NML110678: Starch and sucrose metabolism
Organism: Eisenbergiella tayi NML110678
22 reactions and 35 genes.

reaction | equation | compartment | EC | gene rule | PMID
BGLA: 1,4-beta-D-Glucan glucohydrolase | cellobiose + H2O → 2 D-glucose | cytosol | 3.2.1.21 | BEI60_RS22845 or BEI60_RS20080 or BEI60_RS14570 or BEI60_RS22160 or BEI60_RS04395 or BEI60_RS12480 or BEI60_RS26620 or BEI60_RS11115 or BEI60_RS22255 or BEI60_RS14515 or BEI60_RS14025 or BEI60_RS25185 or BEI60_RS17210 or BEI60_RS11475 or BEI60_RS08835 or BEI60_RS23130 or BEI60_RS28195 | -
MADGBG: beta-glucosidase (methyl-alpha-D-glucoside) | H2O + alpha-Methyl-D-glucoside ⇌ D-glucose + methanol | cytosol | 3.2.1.21 | BEI60_RS12480 or BEI60_RS26620 or BEI60_RS22845 or BEI60_RS20080 or BEI60_RS14570 or BEI60_RS22160 or BEI60_RS04395 or BEI60_RS22255 or BEI60_RS14515 or BEI60_RS14025 or BEI60_RS11115 or BEI60_RS08835 or BEI60_RS25185 or BEI60_RS17210 or BEI60_RS11475 or BEI60_RS28195 or BEI60_RS23130 | -
MBDGBG: beta-glucosidase | H2O + beta-Methylglucoside ⇌ D-glucose + methanol | cytosol | 3.2.1.21 | BEI60_RS25185 or BEI60_RS11475 or BEI60_RS17210 or BEI60_RS08835 or BEI60_RS23130 or BEI60_RS28195 or BEI60_RS14570 or BEI60_RS20080 or BEI60_RS22845 or BEI60_RS04395 or BEI60_RS22160 or BEI60_RS12480 or BEI60_RS26620 or BEI60_RS11115 or BEI60_RS22255 or BEI60_RS14025 or BEI60_RS14515 | -
DEXTRINASE: Maltodextrin glucosidase (dextrin) | Dextrin + 5 H2O → 6 D-glucose | cytosol | 3.2.1.20 | BEI60_RS28875 or BEI60_RS23855 | -
FFSD: beta-fructofuranosidase | H2O + Sucrose 6-phosphate → D-Fructose + D-Glucose 6-phosphate | cytosol | 3.2.1.26 | BEI60_RS04760 or BEI60_RS12910 or BEI60_RS30030 or BEI60_RS21965 | -
GLCS1: glycogen synthase (ADPGlc) | ADP alpha-D-glucoside(2-) → ADP + Glycogen + H+ | cytosol | 2.4.1.21 | BEI60_RS01955 | -
GLCP: glycogen phosphorylase | Glycogen + phosphate → D-Glucose 1-phosphate | cytosol | - | BEI60_RS30645 or BEI60_RS13910 | -
G1PCT: Glucose-1-phosphate cytidylyltransferase (EC 2.7.7.33) | CTP + D-Glucose 1-phosphate + H+ ⇌ CDPglucose + Diphosphate | cytosol | 2.7.7.33 | BEI60_RS15480 or BEI60_RS15485 | -
ISOMALT: Isomaltose 6-alpha-D-glucanohydrolase | H2O + Isomaltose, Brachiose → 2 D-glucose | cytosol | 3.2.1.10 | BEI60_RS28875 or BEI60_RS23855 | -
TRE6PH: trehalose-6-phosphate hydrolase | H2O + alpha,alpha-Trehalose 6-phosphate → D-Glucose 6-phosphate + D-glucose | cytosol | 3.2.1.93 | BEI60_RS23880 | -
TREH: Alpha, Alpha-Trehalase | H2O + Trehalose → 2 D-glucose | cytosol | 3.2.1.28 | BEI60_RS20500 | -
AMALT1: Amylomaltase (maltotriose) | Maltose + maltotriose → D-glucose + Maltotetraose | cytosol | 2.4.1.25 | BEI60_RS30640 | -
AMALT2: Amylomaltase (maltotetraose) | Maltose + Maltotetraose → D-glucose + maltopentaose | cytosol | 2.4.1.25 | BEI60_RS30640 | -
AMALT3: Amylomaltase (maltopentaose) | Maltose + maltopentaose → D-glucose + Maltohexaose | cytosol | 2.4.1.25 | BEI60_RS30640 | -
AMALT4: Amylomaltase (maltohexaose) | Maltose + Maltohexaose → D-glucose + maltoheptaose | cytosol | 2.4.1.25 | BEI60_RS30640 | -
MLTG5: Maltodextrin glucosidase (maltoheptaose) | H2O + maltoheptaose → D-glucose + Maltohexaose | cytosol | 3.2.1.1 | BEI60_RS28875 or BEI60_RS23855 | -
MLTG4: Maltodextrin glucosidase (maltohexaose) | H2O + Maltohexaose → D-glucose + maltopentaose | cytosol | 3.2.1.1 | BEI60_RS28875 or BEI60_RS23855 | -
MLTG3: Maltodextrin glucosidase (maltopentaose) | H2O + maltopentaose → D-glucose + Maltotetraose | cytosol | 3.2.1.1 | BEI60_RS28875 or BEI60_RS23855 | -
MLTG2: Maltodextrin glucosidase (maltotetraose) | H2O + Maltotetraose → D-glucose + maltotriose | cytosol | 3.2.1.1 | BEI60_RS28875 or BEI60_RS23855 | -
MLTG1: Maltodextrin Glucosidase (Maltotriose) | H2O + maltotriose → D-glucose + Maltose | cytosol | 3.2.1.20 | BEI60_RS28875 or BEI60_RS23855 | -
MALT: Alpha-Glucosidase | H2O + Maltose → 2 D-glucose | cytosol | 3.2.1.20 | (BEI60_RS28875 or BEI60_RS23855) or (BEI60_RS20740 or BEI60_RS31910) or BEI60_RS21135 | -
MALTATr: maltose O-acetyltransferase | Acetyl-CoA + Maltose ⇌ Acetyl-maltose + CoA | cytosol | 2.3.1.79 | BEI60_RS27425 | -

Genes: BEI60_RS30640, BEI60_RS22845, BEI60_RS20080, BEI60_RS14570, BEI60_RS22160, BEI60_RS04395, BEI60_RS12480, BEI60_RS26620, BEI60_RS11115, BEI60_RS22255, BEI60_RS14515, BEI60_RS14025, BEI60_RS25185, BEI60_RS17210, BEI60_RS11475, BEI60_RS08835, BEI60_RS23130, BEI60_RS28195, BEI60_RS28875, BEI60_RS23855, BEI60_RS04760, BEI60_RS12910, BEI60_RS30030, BEI60_RS21965, BEI60_RS15480, BEI60_RS15485, BEI60_RS30645, BEI60_RS13910, BEI60_RS01955, BEI60_RS20740, BEI60_RS31910, BEI60_RS21135, BEI60_RS27425, BEI60_RS23880, BEI60_RS20500